A KEGG organism pathway
Organism: Molothrus aeneus (bronzed cowbird) (Eukaryotes > Animals > Birds > Passeriformes)
Derived from the reference map by orthology, which does not show that the pathway is active here.
Only part of this genome's gene assignments is listed here.

[Interactions and regulation (reference wiring, genes placed by orthology)]
- TNFRSF1A activates TRADD.
- TRADD activates TRAF2.
- TRAF2 indirectly activates MTOR, MAPK10/MAPK8/MAPK9 and CHUK/IKBKB/IKBKG.
- MTOR inhibits IRS1.
- CHUK/IKBKB/IKBKG phosphorylates NFKBIA.
- CHUK/IKBKB/IKBKG inhibits IRS1 by phosphorylation.
- MAPK10/MAPK8/MAPK9 inhibits IRS1 by phosphorylation.
- 136565373 [TNFRSF1B] activates TRAF2.
- NFKB1/RELA dissociates from NFKBIA.
- NFKB1/RELA induces expression of SOCS3.
- SOCS3 inhibits IRS1, LEPR and JAK2.
- LEPR activates JAK2.
- LEPR indirectly activates PPARA and STK11.
- JAK2 activates STAT3 and PTPN11 by phosphorylation.
- STAT3 induces expression of SOCS3 and CPT1A/CPT1B.
- STAT3 represses expression of PPARGC1A, AGRP and NPY.
- CPT1A/CPT1B is linked to ACSL1 group (ACSL1, ACSL5, ACSL3, ACSL4, ACSL6) via Acyl-CoA.
- ACSL1 group is linked to Fatty acid (relation type not given).
- PPARA induces expression of CPT1A/CPT1B.
- PPARA is linked to Long-chain fatty acid (relation type not given).
- STK11 activates PRKAA2 group (PRKAA2, PRKAA1, PRKAB2, PRKAB1, PRKAG2, PRKAG3, PRKAG1, 136568526 [PRKAA]) by phosphorylation.
- PRKAA2 group indirectly activates SLC2A1.
- PRKAA2 group indirectly inhibits PCK1 and G6PC2/G6PC1/G6PC3.
- PRKAA2 group inhibits ACACB by phosphorylation.
- ACACB is linked to CPT1A/CPT1B via Malonyl-CoA.
- PRKCQ activates CHUK/IKBKB/IKBKG and MAPK10/MAPK8/MAPK9.
- PRKCQ is linked to Diacylglycerol (relation type not given).
- AKT3/AKT1/AKT2 is linked to N-Acylsphingosine (relation type not given).
- CD36 is linked to Fatty acid (relation type not given).
- LEP activates LEPR.
- 136560763 [ADIPOQ] activates ADIPOR2/ADIPOR1.
- ADIPOR2/ADIPOR1 indirectly activates PPARA.
- ADIPOR2/ADIPOR1 binds APPL1.
- Calcium cation activates CAMKK2.
- CAMKK2 activates PRKAA2 group by phosphorylation.
- RXRA/RXRG is linked to 9-cis-Retinoic acid (relation type not given).

[Genes]
- G6PC2 (136558978): glucose-6-phosphatase [K01084; EC 3.1.3.9]
- G6PC1 (136567393): glucose-6-phosphatase [K01084; EC 3.1.3.9]
- G6PC3 (136567506): glucose-6-phosphatase [K01084; EC 3.1.3.9]
- PCK1 (136563995): phosphoenolpyruvate carboxykinase (GTP) [K01596; EC 4.1.1.32]
- ACSL1 (136556025): long-chain-fatty-acid---CoA ligase [K01897; EC 6.2.1.3]
- ACSL5 (136559337): long-chain-fatty-acid---CoA ligase [K01897; EC 6.2.1.3]
- ACSL3 (136560501): long-chain-fatty-acid---CoA ligase [K01897; EC 6.2.1.3]
- ACSL4 (136562429): long-chain-fatty-acid---CoA ligase [K01897; EC 6.2.1.3]
- ACSL6 (136562991): long-chain-fatty-acid---CoA ligase [K01897; EC 6.2.1.3]
- ACACB (136564147): acetyl-CoA carboxylase / biotin carboxylase 2 [K01946; EC 6.4.1.2, 6.3.4.14, 2.1.3.15]
- NFKB1 (136555478): nuclear factor NF-kappa-B p105 subunit [K02580]
- TNFRSF1A (136569186): tumor necrosis factor receptor superfamily member 1A [K03158]
- TRADD (136561381): tumor necrosis factor receptor type 1-associated DEATH domain protein [K03171]
- TRAF2 (136564649): TNF receptor-associated factor 2 [K03173; EC 2.3.2.27]
- MAPK10 (136555388): mitogen-activated protein kinase 8/9/10 (c-Jun N-terminal kinase) [K04440; EC 2.7.11.24]
- MAPK8 (136559758): mitogen-activated protein kinase 8/9/10 (c-Jun N-terminal kinase) [K04440; EC 2.7.11.24]
- MAPK9 (136563238): mitogen-activated protein kinase 8/9/10 (c-Jun N-terminal kinase) [K04440; EC 2.7.11.24]
- JAK2 (136568749): Janus kinase 2 [K04447; EC 2.7.10.2]
- AKT3 (136554554): RAC serine/threonine-protein kinase [K04456; EC 2.7.11.1]
- AKT1 (136557839): RAC serine/threonine-protein kinase [K04456; EC 2.7.11.1]
- AKT2 (136569570): RAC serine/threonine-protein kinase [K04456; EC 2.7.11.1]
- CHUK (136559336): inhibitor of nuclear factor kappa-B kinase subunit alpha [K04467; EC 2.7.11.10]
- STAT3 (136567247): signal transducer and activator of transcription 3 [K04692]
- SOCS3 (136566730): suppressor of cytokine signaling 3 [K04696]
- NFKBIA (136557825): NF-kappa-B inhibitor alpha [K04734]
- RELA (136570181): transcription factor p65 [K04735]
- LEPR (136560024): leptin receptor [K05062]
- 136565373: tumor necrosis factor receptor superfamily member 1B [K05141]
- AGRP (136561329): agouti related protein [K05231]
- NPY (136559426): neuropeptide Y [K05232]
- LEP (136556858): leptin [K05424]
- CD36 (136556661): CD36 antigen [K06259]
- PRKAA2 (136559949): 5'-AMP-activated protein kinase, catalytic alpha subunit [K07198; EC 2.7.11.31]
- 136568526: 5'-AMP-activated protein kinase, catalytic alpha subunit [K07198; EC 2.7.11.31]
- PRKAA1 (136569055): 5'-AMP-activated protein kinase, catalytic alpha subunit [K07198; EC 2.7.11.31]
- PRKAB2 (136560297): 5'-AMP-activated protein kinase, regulatory beta subunit [K07199]
- PRKAB1 (136564221): 5'-AMP-activated protein kinase, regulatory beta subunit [K07199]
- PRKAG2 (136557232): 5'-AMP-activated protein kinase, regulatory gamma subunit [K07200]
- PRKAG3 (136558776): 5'-AMP-activated protein kinase, regulatory gamma subunit [K07200]
- PRKAG1 (136567992): 5'-AMP-activated protein kinase, regulatory gamma subunit [K07200]
- PPARGC1A (136555672): alpha peroxisome proliferator-activated receptor gamma coactivator 1-alpha [K07202]
- MTOR (136565336): serine/threonine-protein kinase mTOR [K07203; EC 2.7.11.1]
- IKBKB (136567611): inhibitor of nuclear factor kappa-B kinase subunit beta [K07209; EC 2.7.11.10]
- IKBKG (136570004): inhibitor of nuclear factor kappa-B kinase subunit gamma [K07210]
- PTPN11 (136564176): tyrosine-protein phosphatase non-receptor type 11 [K07293; EC 3.1.3.48]
- PPARA (136556370): peroxisome proliferator-activated receptor alpha [K07294]
- 136560763: adiponectin [K07296]
- ADIPOR2 (136556699): adiponectin receptor [K07297]
- ADIPOR1 (136566129): adiponectin receptor [K07297]
- STK11 (136567016): serine/threonine-protein kinase 11 [K07298; EC 2.7.11.1]
- SLC2A1 (136565384): MFS transporter, SP family, solute carrier family 2 (facilitated glucose transporter), member 1 [K07299]
- CAMKK2 (136564504): calcium/calmodulin-dependent protein kinase kinase 2 [K07359; EC 2.7.11.17]
- RXRA (136564646): retinoid X receptor alpha [K08524]
- RXRG (136560049): retinoid X receptor gamma [K08526]
- APPL1 (136561875): DCC-interacting protein 13 alpha [K08733]
- CPT1A (136557833): carnitine O-palmitoyltransferase 1, liver isoform [K08765; EC 2.3.1.21]
- IRS1 (136560695): insulin receptor substrate 1 [K16172]
- PRKCQ (136556714): novel protein kinase C theta type [K18052; EC 2.7.11.13]
- CPT1B (136556792): carnitine O-palmitoyltransferase 1, muscle isoform [K19523; EC 2.3.1.21]

Name of this pathway: Adipocytokine signaling pathway - Molothrus aeneus (bronzed cowbird)
KEGG pathway maen04920
Class: Organismal Systems > Endocrine system
